Chaetoceros_gracilis_photo (zimmermann-kogadeeva-group/Practical_Metabolic_modelling), a genome-scale metabolic model of Chaetoceros neogracilis: subsystems with one or two reactions (part 1 of 2)
The model file names no subsystems; reactions are grouped by the subsystem or pathway that their identifiers have in BiGG, VMH, KEGG or MetaCyc, so a group may be only a fragment of its pathway.

Nitrogen metabolism
- H+ + NADPH + Nitrate → H2O + NADP+ + Nitrite in the cytosol. Nitrate reductase (NADH) (EC 1.7.1.1, 1.7.1.2), no gene assigned.
- H2O + 2 H+ + Urea → CO2 + 2 NH4+ in the cytosol. Urease, mitochondria, encoded by g7314_t1.

Amino acid metabolism: Proline and Arginine metabolism
- N-Carbamoylputrescine + 2 H2O + H+ → Bicarbonate + NH4+ + Putrescine in the cytosol. N-carbamoylputrescine amidase, encoded by g1534_t1.
- H2O + Oxygen + Spermidine → 3 Aminopropanal + Hydrogen peroxide + Putrescine in the cytosol. Spermidine: oxygen oxidoreductase, encoded by g11287_t1.

Pantothenate and CoA biosynthesis, beta Alanine metabolism
- beta-Alanine + ATP + (R)-Pantoate → AMP + H+ + (R)-Pantothenate + Diphosphate in the cytosol. D-pantoate:beta-alanine ligase (AMP-forming) (EC 6.3.2.1), encoded by g10059_t1.

TCA cycle
- Cis-Aconitate + H2O ⇌ Isocitrate in the cytosol. Isocitrate hydro-lyase (cis-aconitate-forming), encoded by g10307_t1.
- 2-Oxoglutarate + FAD, oxidized + H2O ⇌ CO2 + FADH2, reduced + Succinate in the cytosol. AKO, no gene assigned.

Glycolysis/Gluconeogenesis/Entner-Doudoroff pathway
- 6-Phospho-D-gluconate ⇌ 2-Dehydro-3-deoxy-D-gluconate 6-phosphate + H2O in the cytosol. 6-phospho-d-gluconate hydro-lyase (EC 4.2.1.12), encoded by g11510_t1.
- 2-Dehydro-3-deoxy-D-gluconate 6-phosphate ⇌ D-Glyceraldehyde 3-phosphate + Pyruvate in the cytosol. 3-deoxyphosphogluconate aldolase (EC 4.1.2.14, 4.1.2.55), encoded by g9131_t1.

Glycine Serine and Threonine Metabolism
- 3-Phospho-D-glycerate + NAD+ ⇌ 3-Phosphohydroxypyruvate + H+ + NADH in the cytosol. 3 phosphoglycerate oxidoreducatase; NAD dependent, encoded by g2410_t1 or g2411_t1.
- 2-Oxoglutarate + O-Phospho-L-serine ⇌ 3-Phosphohydroxypyruvate + L-Glutamate in the cytosol. Phosphoserine transaminase (EC 2.6.1.52), encoded by g1038_t1.

Amino acid metabolism: Homoserine biosynthesis
- L-Aspartate 4-semialdehyde + H+ + NADH ⇌ L-Homoserine + NAD+ in the cytosol. Homoserine dehydrogenase (EC 1.1.1.3), encoded by g11211_t1 or g7591_t1.

Amino acid metabolism: Phenylalanine, Tyrosine, Tryptophan biosynthesis
- L-Arogenate + NADP+ → CO2 + NADPH + L-Tyrosine in the cytosol. arogenate dehydrogenase, encoded by g8308_t1.

palmitoleate biosynthesis II (plants and bacteria)
- Palmitoyl-ACP (n-C16:0ACP) [cytosol] + 2 Ferredoxin (reduced) [2Fe-2S] [chloroplast] + Oxygen [cytosol] + 2 H+ [cytosol] → Cis-hexadec-9-enoyl-[acyl-carrier protein] (n-C16:1) [cytosol] + 2 Ferredoxin (oxidized) [2Fe-2S] [chloroplast] + 2 H2O [cytosol]. RXN-8389, encoded by g5545_t1.

Cofactor biosynthesis: Regeneration
- 2 Ferricytochrome b5 + NADH ⇌ 2 Ferrocytochrome b5 + H+ + NAD+ in the cytosol. NADH:ferricytochrome-b5 oxidoreductase, encoded by g8728_t1.

Cofactor biosynthesis: Folate biosynthesis
- 7,8-Dihydroneopterin 3-triphosphate + H2O → 2-Amino-4-hydroxy-6-hydroxymethyl-7,8-dihydropteridine + Acetate + H+ + Triphosphate in the cytosol. 6-hydroxymethyl-7,8-dihydropterin synthase, encoded by g1004_t1.

Cardiolipin biosynthesis
- CDP-1,2-diacyl-sn-glycerol(16:0/16:0) + Glycerol 3-phosphate → CMP + H+ + Phosphatidylglycerophosphate (dihexadecanoyl, n-C16:0) in the cytosol. Phosphatidylglycerol phosphate synthetase (16:0/16:0) mitochondria, encoded by g752_t1.
- H2O + Phosphatidylglycerophosphate (dihexadecanoyl, n-C16:0) → Phosphatidylglycerol (dihexadecanoyl, n-C16:0) + Phosphate in the cytosol. Phosphatidylglycerol phosphate phosphatase (16:0/16:0) mitochondria, encoded by g4380_t1.

Amino acid metabolism: Lysine degradation
- 2-Oxoglutarate + H+ + L-Lysine + NADPH → H2O + NADP+ + L-Saccharopine in the cytosol. L-lysine-alpha-ketoglutarate reductase, encoded by g4903_t1 or g7460_t1.
- L-2-Aminoadipate 6-semialdehyde + H2O + NADP+ → L-2-Aminoadipate + 2 H+ + NADPH in the cytosol. L-aminoadipate-semialdehyde dehydrogenase (NADPH), encoded by g166_t1.

Amino acid metabolism: Asparagine metabolism
- L-Asparagine + Pyruvate ⇌ 2-Oxosuccinamate + L-Alanine in the cytosol. Asparagine-oxo-acid transaminase, encoded by g2862_t1.

Amino acid metabolism: Homocysteine biosynthesis
- O-Acetyl-L-homoserine + L-Cysteine → Acetate + L-Cystathionine + H+ in the cytosol. Cystathionine gamma-synthase, encoded by g5023_t1.

Ascorbate metabolism
- Dehydroascorbate + 2 Glutathione, reduced → L-Ascorbate + Glutathione disulfide, oxidized + H+ in the cytosol. Dehydroascorbate oxidoreductase, encoded by g3684_t1.

Oxidative phosphorylation
- 4 H+ + 4 Ferrocytochrome c C42H53FeN8O6S2 + Oxygen → 4 Ferricytochrome c C42H52FeN8O6S2 + 2 H2O in the cytosol. Cytochrome c oxidase Complex IV, no gene assigned.

Biosynthesis of steroids: Ubiquinone/Terpenoid-quinone biosynthesis
- 3 H+ + 4alpha-Methylfecosterol + 3 NADPH + 3 Oxygen → CO2 + Fecosterol + 4 H2O + 3 NADP+ in the cytosol. Fecosterol synthesis, encoded by g5919_t1 and g6241_t1.

Cofactor biosynthesis: Riboflavin biosynthesis
- Flavin mononucleotide + H2O → Phosphate + Riboflavin in the cytosol. FMN acid phosphatase, encoded by g173_t1.
- FAD, oxidized + H+ + NADPH → FADH2, reduced + NADP+ in the cytosol. FAD reductase (NADPH), encoded by g1729_t1.

Riboflavin Metabolism
- ATP + Flavin mononucleotide + H+ → FAD, oxidized + Diphosphate in the cytosol. FMN adenylyltransferase (EC 2.7.7.2), encoded by g4123_t1.

Cofactor biosynthesis: Nicotinate and Nicotinamide metabolism
- L-Aspartate + NAD+ → H+ + Iminoaspartate + NADH in the cytosol. L-aspartate:oxygen oxidoreductase, encoded by g7549_t1.

Metabolism of other amino acids: Selenoamino acid metabolism
- O-Acetyl-L-homoserine + L-Selenocysteine → Acetate + H+ + Selenocystathionine in the cytosol. O-Acetylhomoserine succinate-lyase (adding cysteine), mitochondria (EC 2.5.1.48), encoded by g5023_t1.
- H2O + L-Selenomethionine → 2-Oxobutanoate + Methaneselenol + NH4+ in the cytosol. Selenomethionine methanethiol-lyase (deaminating), encoded by g7705_t1.

Fructose and Mannose Metabolism, Glycolysis / Gluconeogenesis
- D-Fructose 6-phosphate + Diphosphate ⇌ D-Fructose 1,6-bisphosphate + H+ + Phosphate in the cytosol. Pyrophosphate-fructose 6-phosphate 1-phosphotransferase, no gene assigned.

UREA CYCLE
- 2 ATP + Bicarbonate + NH4+ → 2 ADP + Carbamoyl phosphate + 2 H+ + Phosphate in the cytosol. Carbamoyl phosphate synthase (ammonia) (EC 6.3.4.16), encoded by g4072_t1.

Amino sugar metabolism
- N-acetyl-D-glucosamine 6-phosphate + H+ + UTP → Diphosphate + UDP-N-acetyl-alpha-D-glucosamine in the cytosol. UDP-N-acetylglucosamine diphosphorylase (EC 2.7.7.23), encoded by g607_t1.

Transport extracellular, Transport mitochondria
- Ethanol [extracellular space] ⇌ Ethanol [cytosol]. Ethanol transport, no gene assigned.
- 5 Formyltetrahydrofolate [extracellular space] + H+ [extracellular space] ⇌ 5-Formyltetrahydrofolate [cytosol] + H+ [cytosol]. 5_Formyltetrahydrofolate uptake carrier plasma membrane, no gene assigned.

Sulfolipid Biosynthesis
- 2 Ferredoxin (reduced) [2Fe-2S] [chloroplast] + 2 H+ [cytosol] + Oxygen [cytosol] + Sulfoquinovosyl diacylglycerol(16:1(9Z)/16:0) [cytosol] → 2 Ferredoxin (oxidized) [2Fe-2S] [chloroplast] + 2 H2O [cytosol] + Sulfoquinovosyl diacylglycerol(16:2(9Z,12Z)/16:0) [cytosol]. Delta-12 desaturase (16:2(9Z,12Z)/16:0)(SQDG sn-1), encoded by g1789_t1.
- 1-(5Z,8Z,11Z,14Z,17Z)-Eicosapentaenoyl-sn-glycerol-3-phosphate + Sulfoquinovosyl diacylglycerol(20:5(5Z,8Z,11Z,14Z,17Z)/16:0) → 2-O-acyl-sulfoquinovosyl diacylglycerol(20:5(5Z,8Z,11Z,14Z,17Z)/16:0/2-O-20:5(5Z,8Z,11Z,14Z,17Z)) + Glycerol 3-phosphate in the cytosol. Sulfoquinovosyl diacylglycerol-2-O-acyl transferase (20:5(5Z,8Z,11Z,14Z,17Z)/16:0)(SQDG-2-O-20:5(5Z,8Z,11Z,14Z,17Z)), no gene assigned.

Modeling: Biomass
- 0.0684105 biomass: carbohydrates + 0.00402414 Biomass: DNA + 0.0352113 Biomass: membrane lipids + 0.795775 biomass: proteins and amino acids + 0.0301811 Biomass: RNA + 0.0342052 Biomass: chlorophylls and pigments + 0.0321932 biomass_plastid_lip + 5 H+ → GAM constraint + biomass: total in the cytosol. Biomass equation for model testing, no gene assigned.

Amino acid metabolism: Histidine metabolism
- 3 H2O + L-Histidine → Formamide + L-Glutamate + NH4+ in the cytosol. Histidine degradation to glu_l, no gene assigned.

Transport chloroplast, Transport extracellular, Transport glyoxysome
- Glycolate [extracellular space] ⇌ Glycolate [cytosol]. glycolate transport via diffusion, encoded by g7783_t1.

Transport chloroplast, Transport extracellular, Transport glyoxysome, Transport mitochondria
- NH4+ [cytosol] + H+ [extracellular space] ⇌ NH4+ [chloroplast] + H+ [cytosol]. Ammonia transport via diffusion extracellular, no gene assigned.

Transport extracellular
- H+ [extracellular space] + Nitrate [extracellular space] ⇌ H+ [cytosol] + Nitrate [cytosol]. nitrate transport in via proton symport, encoded by g13092_t1.
- Succinate [extracellular space] ⇌ Succinate [cytosol]. succinate transport via diffusion, no gene assigned.

Citrate Cycle, Citrate cycleCO2 fixation
- Citrate ⇌ Isocitrate in the cytosol. aconitate hydratase (EC 4.2.1.3), encoded by g14509_t1.

Butanoate Metabolism, Fatty Acid Metabolism
- (S)-3-Hydroxybutanoyl-CoA + NADP+ ⇌ Acetoacetyl-CoA + NADPH + H+ in the cytosol. S_3_Hydroxybutanoyl_CoA:NAD oxidoreductase (EC 1.1.1.35), encoded by g14583_t1.
- (S)-3-Hydroxybutanoyl-CoA + H+ ⇌ H2O + Crotonyl CoA in the cytosol. 3_Hydroxybutanoyl_CoA hydro_lyase, no gene assigned.

Glyoxylate and Dicarboxylate Metabolism
- 2 Hydrogen peroxide ⇌ Oxygen + 2 H2O in the cytosol. Catalase, no gene assigned.

One carbon pool by folate
- 7,8-Dihydrofolate + NADH + H+ → 5,6,7,8-Tetrahydrofolate + NAD+ in the cytosol. Dihydrofolate reductase NAD (EC 1.5.1.3), encoded by g801_t1.

Pantothenate and CoA biosynthesis, Valine leucine and isoleucine biosynthesis
- (R)-2,3-Dihydroxy-3-methylbutanoate → H2O + 3-Methyl-2-oxobutanoic acid in the cytosol. Dihydroxy_acid dehydratase, no gene assigned.

Pentose phosphate pathway
- alpha-D-Ribose 1-phosphate ⇌ alpha-D-Ribose 5-phosphate in the cytosol. phosphopentomutase (EC 5.4.2, 5.4.2.2, 5.4.2.7), encoded by g1371_t1 or g4069_t1 or g8159_t1.
- Xylitol + NAD+ ⇌ L-Xylulose + NADH + H+ in the cytosol. Xylitol:NAD oxidoreductase Pentose and glucuronate interconversions EC:1.1.1.15 (EC 1.1.1.10, 1.1.1.14), no gene assigned.

One Carbon Pool by Folate, Purine Metabolism
- 10-Formyltetrahydrofolate + N1-(5-Phospho-D-ribosyl)glycinamide ⇌ 5,6,7,8-Tetrahydrofolate + 5'-Phosphoribosyl-N-formylglycinamide + H+ in the cytosol. 10_Formyltetrahydrofolate:5_phosphoribosylglycinamide formyltransferase chloroplast, no gene assigned.

Riboflavin Metabolism, Riboflavin metabolism
- ATP + Riboflavin → ADP + Flavin mononucleotide + H+ in the cytosol. Riboflavin kinase (EC 2.7.7.2), no gene assigned.

Terpenoid Backbone Biosynthesis, Thiamine metabolism
- Pyruvate + H+ + D-Glyceraldehyde 3-phosphate → CO2 + 1-deoxy-D-xylulose 5-phosphate in the cytosol. 1_deoxy_D_xylulose 5_phosphate synthase (EC 2.2.1.7), no gene assigned.

Glutathione metabolism
- Sulfite + AMP + Glutathione disulfide, oxidized + H+ ⇌ Adenylyl sulfate + 2 Glutathione, reduced in the cytosol. AMPsulfite:glutathione_disulfide oxidoreductase adenosine_5_phosphosulfate_forming cytosol (EC 1.8.4.9), no gene assigned.

Porphyrin and chlorophyll metabolism, Transport extracellular
- 4 Fe2+ [extracellular space] + Oxygen [extracellular space] + 4 H+ [extracellular space] → 4 Iron (Fe3+) [cytosol] + 2 H2O [extracellular space]. ferric iron uptake oxidizing plasma membrane, encoded by g12656_t1 or g3407_t1 or g9660_t1.

One Carbon Pool by Folate
- 7,8-Dihydrofolate + H+ + NADPH → NADP+ + 5,6,7,8-Tetrahydrofolate in the cytosol. Dihydrofolate reductase (EC 1.5.1.3), encoded by g10200_t1 or g4594_t1 or g801_t1.
- H+ + 5,10-Methylenetetrahydrofolate + NADPH → 5-Methyltetrahydrofolate + NADP+ in the cytosol. 5, 10 methylenetetrahydrofolate reductase NADPH (EC 1.5.1.20), encoded by g3353_t1 or g7121_t1.

tRNA charging
- ATP + tRNA(Ser) + L Serine → AMP + Diphosphate + L-Seryl-tRNA(Ser) in the cytosol. Seryl-tRNA synthetase (EC 6.1.1.11), encoded by g11361_t1 or g3503_t1.

Calvin cycle/Pentose phosphate pathway
- D-Fructose 6-phosphate + Phosphate → Acetyl phosphate + D-Erythrose 4-phosphate + H2O in the cytosol. Phosphoketolase (fructose-6-phosphate utilizing), encoded by g10033_t1.

Cofactor and Prosthetic Group Biosynthesis
- H2O + Pyridoxine phosphate → Phosphate + Pyridoxine in the cytosol. Pyridoxine 5-phosphate phosphatase (EC 3.1.3.74), encoded by g13251_t1 or g6071_t1.
- H2O + Pyridoxamine phosphate → Phosphate + Pyridoxamine in the cytosol. Hypothetical enyme (EC 3.1.3.74), encoded by g13251_t1 or g6071_t1.

Cysteine and Methionine Metabolism, Cysteine and methionine metabolism
- S-Adenosyl-L-homocysteine + H2O ⇌ Adenosine + L-Homocysteine in the cytosol. Adenosylhomocysteinase (EC 3.3.1.1), encoded by g10984_t1 or g14232_t1.

Citric Acid Cycle
- 2-Oxoglutarate + H+ + Lipoamide → CO2 + S Succinyldihydrolipoamide in the cytosol. Oxoglutarate dehydrogenase  lipoamide (EC 1.2.4.2), encoded by g8156_t1.

Carbohydrates and related molecules
- Formamide + H2O → Formate + NH4+ in the cytosol. FORAMD (EC 3.5.1.49), encoded by g20345_t1 or g3858_t1.
- H2O + Hexadecanal + NAD+ → 2 H+ + Hexadecanoate (C16:0) + NADH in the cytosol. Aldehyde dehydrogenase  hexadecanal  NAD (EC 1.2.1.3, 1.2.1.48, 1.2.1.5), encoded by g20227_t1 or g4419_t1.

Tyrosine, Tryptophan, and Phenylalanine Metabolism
- Indole + L Serine → H2O + L-Tryptophan in the cytosol. Tryptophan synthase (indole) (EC 4.2.1.122, 4.2.1.20), encoded by g20260_t1.

Nitrogen Metabolism/Alanine Aspartate and Glutamate Metabolism
- L-Glutamate + H2O + NADP+ ⇌ 2-Oxoglutarate + H+ + NADPH + NH4+ in the cytosol. Glutamate dehydrogenase (NADP) (EC 1.4.1.13, 1.4.1.3, 1.4.1.4), encoded by g10949_t1 or g2545_t1.

Tetrahydrobiopterin
- 7,8-Dihydroneopterin 3-triphosphate ⇌ 6-Pyruvoyltetrahydropterin + Triphosphate in the cytosol. 6-pyruvoyltetrahydropterin synthase (EC 4.2.3.12), encoded by g1004_t1.
- 6-Pyruvoyltetrahydropterin + 2 H+ + 2 NADPH ⇌ 2 NADP+ + Tetrahydrobiopterin in the cytosol. Sepiapterin reductase (EC 1.1.1.153), encoded by g10538_t1 or g5355_t1.

Lipid Metabolism
- Glycerol 3-phosphate + Tetradecanoyl-CoA (C14:0) → 1-tetradecanoyl-sn-glycerol 3-phosphate + CoA in the cytosol. Glycerol-3-phosphate: acyl-coa acyltransferase C14:0 (EC 2.3.1.15), encoded by g20307_t1.

Purine and Pyrimidine Biosynthesis
- alpha-D-Ribose 5-phosphate + Uracil ⇌ H2O + Pseudouridine 5'-phosphate in the cytosol. YUMP synthetase, encoded by g10195_t1 or g2186_t1 or g251_t1 or g5700_t1 or g7123_t1 or g7397_t1 or g8410_t1 or (g1933_t1 and g3326_t1).

Nucleotide Metabolism
- 5-Methylcytosine + H2O + H+ → NH4+ + Thymine in the cytosol. 5-Methylcytosine aminohydrolase (EC 3.5.4.1), encoded by g10923_t1.
- dTTP + H2O → dTDP + H+ + Phosphate in the cytosol. DTTP nucleotidohydrolase (EC 3.6.1.39, 3.6.1.5), encoded by g6542_t1 or g9052_t1.

Methionine Metabolism
- S-Adenosyl-L-methionine → 1-Aminocyclopropane-1-carboxylate + 5'-Methylthioadenosine + H+ in the cytosol. 1-aminocyclopropane-1-carboxylate synthase (EC 4.4.1.14), encoded by g779_t1.
- S-Adenosyl-L-methionine + Cytosine ⇌ 5-Methylcytosine + S-Adenosyl-L-homocysteine + H+ in the cytosol. Cytosine 5 methyltransferase (EC 2.1.1.37), encoded by g11780_t1.

Methionine Salvage
- 2,3-Diketo-5-methylthiopentyl-1-phosphate + H2O → 1,2-Dihydroxy-5-(methylthio)pent-1-en-3-one + Phosphate in the cytosol. Enolase-phosphatase E1 (EC 3.1.3.77), encoded by g13955_t1.
- 1,2-Dihydroxy-5-(methylthio)pent-1-en-3-one + Oxygen → 4-Methylthio-2-oxobutanoic acid + Formate + 2 H+ in the cytosol. 1;2-dihydroxy-3-keto-5-methylthiopentene dioxygenase (EC 1.13.11.54), encoded by g3106_t1.

Other Amino Acid Metabolism
- Choline + NAD+ → Betaine aldehyde + H+ + NADH in the cytosol. Choline dehydrogenase (EC 1.1.1, 1.1.1.1), encoded by g10915_t1 or g11234_t1 or g13908_t1 or g5860_t1.

Urea cycle/amino group metabolism
- FAD, oxidized + Sarcosine + 5,6,7,8-Tetrahydrofolate → FADH2, reduced + Glycine + 5,10-Methylenetetrahydrofolate in the cytosol. Sarcosine dehydrogenase (m), encoded by g6525_t1.

Sulfur Metabolism/Purine Metabolism
- ATP + H+ + Sulfate → Adenylyl sulfate + Diphosphate in the cytosol. Sulfate adenylyltransferase (EC 2.7.7.4), encoded by g1397_t1 or g3731_t1 or g8493_t1.

Sterol Metabolism
- Fecosterol → Episterol in the cytosol. C 8 sterol isomerase, no gene assigned.

Methionine and cysteine metabolism
- H2O + Oxygen + Sulfite → Hydrogen peroxide + Sulfate in the cytosol. Sulfite:oxygen oxidoreductase Sulfur metabolism EC:1.8.3.1, encoded by g5152_t1.

Valine leucine and isoleucine degradationValine leucine and isoleucine biosynthesis
- 2-Oxoglutarate [chloroplast] + L-Leucine [cytosol] ⇌ 4-Methyl-2-oxopentanoate [cytosol] + L-Glutamate [chloroplast]. Leucine transaminase, no gene assigned.

Pantothenate and CoA biosynthesis, Valine leucine and isoleucine degradationValine leucine and isoleucine biosynthesis
- 2-Oxoglutarate [chloroplast] + L-Valine [cytosol] ⇌ 3-Methyl-2-oxobutanoic acid [cytosol] + L-Glutamate [chloroplast]. Valine transaminase, no gene assigned.

NAD Metabolism
- ATP + Deamino-NAD+ + L-Glutamine + H2O → AMP + L-Glutamate + H+ + NAD+ + Diphosphate in the cytosol. Nicotinate-mononucleotide adenylyltransferase (EC 6.3.5.1), encoded by g8162_t1.
- S-Adenosyl-L-methionine + Nicotinamide → 1 Methylnicotinamide + S-Adenosyl-L-homocysteine in the cytosol. Nicotinamide N methyltransferase (EC 2.1.1.1), encoded by g9501_t1.

Cysteine Metabolism
- H2O + Adenosine 3,5-bisphosphate → AMP + Phosphate in the cytosol. 3',5'-bisphosphate nucleotidase (EC 3.1.3.7, 3.1.3.97), encoded by g14615_t1 or g7392_t1 or g9411_t1.

Tryptophan metabolism
- (S)-3-Hydroxybutanoyl-CoA ⇌ Crotonoyl-CoA + H2O in the cytosol. (S)-3-Hydroxybutanoyl-CoA hydro-lyase (EC 4.2.1.150, 4.2.1.17, 4.2.1.55), encoded by g3624_t1 or g5830_t1.

Starch and sucrose metabolism
- H2O + UDP-glucose → D-Glucose 1-phosphate + 2 H+ + UMP in the cytosol. UDP-glucose glucophosphohydrolase (EC 3.6.1.45, 3.6.1.8, 3.6.1.9), encoded by g3036_t1.
- UDP-glucose + D Fructose ⇌ sucrose + UDP + H+ in the cytosol. sucrose synthase, no gene assigned.

Selenoamino acid metabolism
- H2O + Selenocystathionine → NH4+ + Pyruvate + Selenohomocysteine in the cytosol. Selenocystathionine L-homocysteine-lyase (deaminating), cytosol (EC 4.4.1.8), no gene assigned.

Pyruvate metabolism, Valine leucine and isoleucine biosynthesis
- 3-Methyl-2-oxobutanoic acid + Acetyl-CoA + H2O → 3-Carboxy-3-hydroxy-4-methylpentanoate + CoA + H+ in the cytosol. 2-isopropylmalate synthase (EC 2.3.3.13), encoded by g1597_t1.

Methylglyoxal Metabolism
- H+ + 2 Oxopropanal + NADH ⇌ D-Lactaldehyde + NAD+ in the cytosol. D-Lactaldehyde:NAD+ 1-oxidoreductase (EC 1.1.1.78, 1.1.1.79), encoded by g10180_t1 or g3116_t1 or g8432_t2.

Valine, leucine and isoleucine degradation
- 3-Methylbut-2-enoyl-CoA + H2O ⇌ 3-Hydroxyisovaleryl-CoA in the cytosol. Enoyl-coa hydratase, 3-Hydroxyisovaleryl-CoA forming (EC 4.2.1.17), no gene assigned.

assimilatory sulfate reduction I
- Sulfite + Thioredoxin disulfide, oxidized + Adenosine 3,5-bisphosphate + 2 H+ ⇌ 3-Phosphoadenylyl sulfate + Thioredoxin, reduced in the cytosol. 3'-phospho-adenylylsulfate reductase, no gene assigned.
- 3 NADPH + 4 H+ + Sulfite → 3 NADP+ + 3 H2O + Hydrogen sulfide in the cytosol. Sulfite reductase  NADPH2 (EC 1.8.1.2), encoded by g3537_t1.

UDP-alpha-D-glucuronate biosynthesis (from myo-inositol)
- D-Glucuronate + ATP → D-Glucuronate 1-phosphate + ADP + H+ in the cytosol. glucuronokinase (EC 2.7.1.43), no gene assigned.
- D-Glucuronate 1-phosphate + UTP + H+ ⇌ UDP-glucuronate + Diphosphate in the cytosol. glucuronate-1-phosphate uridylyltransferase, no gene assigned.

TCA cycle I (prokaryotic)
- 2-Oxoglutarate + NAD+ + CoA → Succinyl-CoA + NADH + CO2 in the cytosol. 2-oxoglutarate dehydrogenase (EC 1.2.1.52, 1.2.4.2, 1.8.1.4), encoded by g5836_t1.
- Citrate ⇌ Cis-Aconitate + H2O in the cytosol. Citrate hydro-lyase Citrate cycle (TCA cycle) / Glyoxylate and dicarboxylate metabolism EC:4.2.1.4, no gene assigned.

TCA cycle II (plants and fungi)
- 2-Oxoglutarate + NAD+ + CoA → Succinyl-CoA + NADH + CO2 in the cytosol. 2-oxoglutarate dehydrogenase (EC 1.2.1.52, 1.2.4.2, 1.8.1.4), encoded by g5836_t1.
- Citrate ⇌ Cis-Aconitate + H2O in the cytosol. Citrate hydro-lyase Citrate cycle (TCA cycle) / Glyoxylate and dicarboxylate metabolism EC:4.2.1.4, no gene assigned.

TCA cycle VII (acetate-producers)
- 2-Oxoglutarate + NAD+ + CoA → Succinyl-CoA + NADH + CO2 in the cytosol. 2-oxoglutarate dehydrogenase (EC 1.2.1.52, 1.2.4.2, 1.8.1.4), encoded by g5836_t1.
- Citrate ⇌ Cis-Aconitate + H2O in the cytosol. Citrate hydro-lyase Citrate cycle (TCA cycle) / Glyoxylate and dicarboxylate metabolism EC:4.2.1.4, no gene assigned.

2-amino-3-hydroxycyclopent-2-enone biosynthesis
- H+ + Glycine + Succinyl-CoA → 5-Amino-4-oxopentanoate + CoA + CO2 in the cytosol. 5 aminolevulinate synthase (EC 2.3.1.37), no gene assigned.

tetrapyrrole biosynthesis II (from glycine)
- H+ + Glycine + Succinyl-CoA → 5-Amino-4-oxopentanoate + CoA + CO2 in the cytosol. 5 aminolevulinate synthase (EC 2.3.1.37), no gene assigned.

5-oxo-L-proline metabolism
- 5-Oxoproline + ATP + 2 H2O → H+ + L-Glutamate + Phosphate + ADP in the cytosol. 5-Oxoproline amidohydrolase (ATP-hydrolysing) (ir) (EC 3.5.2.9), encoded by g14418_t1 or g8140_t1.

Transport mitochondria
- Spermidine [extracellular space] + H2O [cytosol] + ATP [cytosol] → Spermidine [cytosol] + ADP [cytosol] + Phosphate [cytosol] + H+ [cytosol]. Spermidine transport via ABC system (EC 3.6.3.31), encoded by g14294_t1 or g7050_t1.

Cholesterol metabolism
- CoA + ATP + Acetoacetate → Diphosphate + AMP + Acetoacetyl-CoA in the cytosol. Acetoacetate:CoA ligase (AMP-forming) Butanoate metabolism EC:6.2.1.16, no gene assigned.

Fatty Acid Metabolism, Valine leucine and isoleucine degradation
- 2 Acetyl-CoA ⇌ Acetoacetyl-CoA + CoA in the cytosol. 3-ketoacyl-CoA thiolase (EC 2.3.1.9), no gene assigned.

Membrane Lipid Metabolism
- Crotonoyl-CoA + FADH2, reduced ⇌ FAD, oxidized + Butanoyl-CoA in the cytosol. Acyl-CoA dehydrogenase (butanoyl-CoA) (EC 1.3.3.6, 1.3.8.1, 1.3.8.7), no gene assigned.

TCA cycle VI (Helicobacter)
- Citrate ⇌ Cis-Aconitate + H2O in the cytosol. Citrate hydro-lyase Citrate cycle (TCA cycle) / Glyoxylate and dicarboxylate metabolism EC:4.2.1.4, no gene assigned.
- 2-Oxoglutarate + 2 Ferredoxin (oxidized) [2Fe-2S] + CoA ⇌ Succinyl-CoA + CO2 + 2 Ferredoxin (reduced) [2Fe-2S] + H+ in the cytosol. MNXR84838, no gene assigned.

TCA cycle V (2-oxoglutarate synthase)
- Citrate ⇌ Cis-Aconitate + H2O in the cytosol. Citrate hydro-lyase Citrate cycle (TCA cycle) / Glyoxylate and dicarboxylate metabolism EC:4.2.1.4, no gene assigned.
- 2-Oxoglutarate + 2 Ferredoxin (oxidized) [2Fe-2S] + CoA ⇌ Succinyl-CoA + CO2 + 2 Ferredoxin (reduced) [2Fe-2S] + H+ in the cytosol. MNXR84838, no gene assigned.

itaconate biosynthesis I
- Citrate ⇌ Cis-Aconitate + H2O in the cytosol. Citrate hydro-lyase Citrate cycle (TCA cycle) / Glyoxylate and dicarboxylate metabolism EC:4.2.1.4, no gene assigned.

methylaspartate cycle
- Citrate ⇌ Cis-Aconitate + H2O in the cytosol. Citrate hydro-lyase Citrate cycle (TCA cycle) / Glyoxylate and dicarboxylate metabolism EC:4.2.1.4, no gene assigned.

TCA cycle III (animals)
- Citrate ⇌ Cis-Aconitate + H2O in the cytosol. Citrate hydro-lyase Citrate cycle (TCA cycle) / Glyoxylate and dicarboxylate metabolism EC:4.2.1.4, no gene assigned.

TCA cycle IV (2-oxoglutarate decarboxylase)
- Citrate ⇌ Cis-Aconitate + H2O in the cytosol. Citrate hydro-lyase Citrate cycle (TCA cycle) / Glyoxylate and dicarboxylate metabolism EC:4.2.1.4, no gene assigned.

glyoxylate cycle
- Citrate ⇌ Cis-Aconitate + H2O in the cytosol. Citrate hydro-lyase Citrate cycle (TCA cycle) / Glyoxylate and dicarboxylate metabolism EC:4.2.1.4, no gene assigned.

ethylene biosynthesis V (engineered)
- Citrate ⇌ Cis-Aconitate + H2O in the cytosol. Citrate hydro-lyase Citrate cycle (TCA cycle) / Glyoxylate and dicarboxylate metabolism EC:4.2.1.4, no gene assigned.

reductive TCA cycle II
- Citrate ⇌ Cis-Aconitate + H2O in the cytosol. Citrate hydro-lyase Citrate cycle (TCA cycle) / Glyoxylate and dicarboxylate metabolism EC:4.2.1.4, no gene assigned.
- 2-Oxoglutarate + 2 Ferredoxin (oxidized) [2Fe-2S] + CoA ⇌ Succinyl-CoA + CO2 + 2 Ferredoxin (reduced) [2Fe-2S] + H+ in the cytosol. MNXR84838, no gene assigned.

mixed acid fermentation
- Citrate ⇌ Cis-Aconitate + H2O in the cytosol. Citrate hydro-lyase Citrate cycle (TCA cycle) / Glyoxylate and dicarboxylate metabolism EC:4.2.1.4, no gene assigned.

reductive TCA cycle I
- Citrate ⇌ Cis-Aconitate + H2O in the cytosol. Citrate hydro-lyase Citrate cycle (TCA cycle) / Glyoxylate and dicarboxylate metabolism EC:4.2.1.4, no gene assigned.
- 2-Oxoglutarate + 2 Ferredoxin (oxidized) [2Fe-2S] + CoA ⇌ Succinyl-CoA + CO2 + 2 Ferredoxin (reduced) [2Fe-2S] + H+ in the cytosol. MNXR84838, no gene assigned.

L-glutamine biosynthesis III
- Citrate ⇌ Cis-Aconitate + H2O in the cytosol. Citrate hydro-lyase Citrate cycle (TCA cycle) / Glyoxylate and dicarboxylate metabolism EC:4.2.1.4, no gene assigned.

partial TCA cycle (obligate autotrophs)
- Citrate ⇌ Cis-Aconitate + H2O in the cytosol. Citrate hydro-lyase Citrate cycle (TCA cycle) / Glyoxylate and dicarboxylate metabolism EC:4.2.1.4, no gene assigned.

Sulfur Metabolism/Purine Metabolism, Sulfur metabolism
- Adenylyl sulfate + ATP → H+ + 3-Phosphoadenylyl sulfate + ADP in the cytosol. Adenylyl-sulfate kinase, nuclear (EC 2.7.1.25), no gene assigned.

PWY-6124, PWY-6124, PWY-841
- an N10-formyl-tetrahydrofolate + 1-(5'-Phosphoribosyl)-5-amino-4-imidazolecarboxamide ⇌ a tetrahydrofolate + 1-(5'-Phosphoribosyl)-5-formamido-4-imidazolecarboxamide in the cytosol. AICAR transformylase (EC 2.1.2.3), no gene assigned.

putrescine biosynthesis I
- H+ + L-Arginine ⇌ Agmatine + CO2 in the cytosol. Arginine decarboxylase (EC 4.1.1.19), no gene assigned.

L-arginine degradation IV (arginine decarboxylase/agmatine deiminase pathway)
- H+ + L-Arginine ⇌ Agmatine + CO2 in the cytosol. Arginine decarboxylase (EC 4.1.1.19), no gene assigned.

arginine dependent acid resistance
- H+ + L-Arginine ⇌ Agmatine + CO2 in the cytosol. Arginine decarboxylase (EC 4.1.1.19), no gene assigned.

spermidine biosynthesis III
- H+ + L-Arginine ⇌ Agmatine + CO2 in the cytosol. Arginine decarboxylase (EC 4.1.1.19), no gene assigned.

L-arginine degradation III (arginine decarboxylase/agmatinase pathway)
- H+ + L-Arginine ⇌ Agmatine + CO2 in the cytosol. Arginine decarboxylase (EC 4.1.1.19), no gene assigned.

putrescine biosynthesis II
- H+ + L-Arginine ⇌ Agmatine + CO2 in the cytosol. Arginine decarboxylase (EC 4.1.1.19), no gene assigned.

putrescine biosynthesis IV
- H+ + L-Arginine ⇌ Agmatine + CO2 in the cytosol. Arginine decarboxylase (EC 4.1.1.19), no gene assigned.
- H2O + L-Arginine ⇌ Urea + Ornithine in the cytosol. Arginase (m) (EC 3.5.3.1), no gene assigned.

L-arginine degradation VII (arginase 3 pathway)
- H2O + L-Arginine ⇌ Urea + Ornithine in the cytosol. Arginase (m) (EC 3.5.3.1), no gene assigned.

L-citrulline biosynthesis
- H2O + L-Arginine ⇌ Urea + Ornithine in the cytosol. Arginase (m) (EC 3.5.3.1), no gene assigned.

L-Ndelta-acetylornithine biosynthesis
- H2O + L-Arginine ⇌ Urea + Ornithine in the cytosol. Arginase (m) (EC 3.5.3.1), no gene assigned.